Vitamin B12 metabolism in Microvirga massiliensis JC119
Subsystem of AGORA2 Microvirga massiliensis JC119, a genome-scale metabolic model of Microvirga massiliensis JC119, version 2.01. It holds 29 reactions and 19 genes.
Reactions are grouped by the subsystem they have in other AGORA2 strains.

1. Cobinamide adenyltransferase (CBIAT), EC 2.5.1.17
   ATP + Cobinamide + H+ <-> Adenosyl cobinamide + triphosphate(5-)  (cytoplasm)
   Genes: BN1233_RS33260

2. Adenosyl cobinamide kinase (ADOCBIK), EC 2.7.1.156
   Adenosyl cobinamide + ATP -> Adenosyl cobinamide phosphate + ADP + H+  (cytoplasm)
   Genes: BN1233_RS33255

3. Adenosyl cobinamide phosphate guanyltransferase (ACBIPGT), EC 2.7.1.156
   Adenosyl cobinamide phosphate + GTP + H+ -> Adenosine-GDP-cobinamide + Diphosphate  (cytoplasm)
   Genes: BN1233_RS33255

4. Adenosylcobalamin 5-phosphate synthase (ADOCBLS), EC 3.1.3.73
   Adenosine-GDP-cobinamide + N1-(alpha-D-ribosyl)-5,6-dimethylbenzimidazole -> Adenosylcobalamin + GMP + H+  (cytoplasm)
   Genes: BN1233_RS16425

5. Adenosyl cobinamide kinase (GTP) (ADOCBIK2), EC 2.7.1.156
   Adenosyl cobinamide + GTP -> Adenosyl cobinamide phosphate + GDP + H+  (cytoplasm)
   Genes: BN1233_RS33255

6. precorrin-2 C20-methyltransferase (CPC2MT), EC 2.1.1.130
   S-Adenosyl-L-methionine + cobalt-precorrin 2 -> S-Adenosyl-L-homocysteine + cobalt-precorrin 3 + H+  (cytoplasm)
   Genes: BN1233_RS33225

7. S adenosyl L methionine precorrin 1 C methyltransferase (P1CM)
   S-Adenosyl-L-methionine + Precorrin 1 <-> S-Adenosyl-L-homocysteine + dihydrosirohydrochlorin  (cytoplasm)
   Genes: BN1233_RS33195 or BN1233_RS38425

8. S adenosyl L methionine uroporphyrinogen III C methyltransferase (UPP3MT3)
   S-Adenosyl-L-methionine + Uroporphyrinogen III <-> S-Adenosyl-L-homocysteine + H+ + Precorrin 1  (cytoplasm)
   Genes: BN1233_RS33195 or BN1233_RS38425

9. precorrin-2 C20-methyltransferase (PC20M), EC 2.1.1.130
   S-Adenosyl-L-methionine + dihydrosirohydrochlorin -> S-Adenosyl-L-homocysteine + H+ + Precorrin 3 A  (cytoplasm)
   Genes: BN1233_RS33225

10. Cobalamin biosynthesis protein CobG (PRE3A), EC 1.14.13.83
   H+ + 0.5 O2 + Precorrin 3 A -> Precorrin 3B  (cytoplasm)
   Genes: BN1233_RS33235

11. precorrin-3B C17-methyltransferase (PC17M), EC 2.1.1.131
   S-Adenosyl-L-methionine + Precorrin 3B -> S-Adenosyl-L-homocysteine + 3 H+ + Precorrin 4  (cytoplasm)
   Genes: BN1233_RS33220

12. precorrin-4 C11-methyltransferase (PC11M), EC 2.1.1.133
   S-Adenosyl-L-methionine + Precorrin 4 -> S-Adenosyl-L-homocysteine + H+ + Precorrin 5  (cytoplasm)
   Genes: BN1233_RS33200

13. Precorrin 5 <=> Precorrin 6X (R05219), EC 2.1.1.152
   S-Adenosyl-L-methionine + H2O + Precorrin 5 -> Acetate + S-Adenosyl-L-homocysteine + H+ + Precorrin 6A  (cytoplasm)
   Genes: BN1233_RS33280

14. sirohydrochlorin dehydrogenase (NAD) (SHCHD2), EC 1.3.1.76, 2.1.1.107
   dihydrosirohydrochlorin + NAD+ -> H+ + NADH + sirohydrochlorin  (cytoplasm)

15. sirohydrochlorin ferrochelatase (SHCHF), EC 2.1.1.107, 1.3.1.76, 4.99.1.4
   Fe2+ + sirohydrochlorin -> 3 H+ + Siroheme  (cytoplasm)
   Genes: BN1233_RS38425

16. precorrin-3B C17-methyltransferase (CPC3MT), EC 2.1.1.131
   S-Adenosyl-L-methionine + cobalt-precorrin 3 -> S-Adenosyl-L-homocysteine + cobalt-precorrin 4  (cytoplasm)
   Genes: BN1233_RS33220

17. precorrin-4 C11-methyltransferase (CPC4MT), EC 2.1.1.133
   S-Adenosyl-L-methionine + cobalt-precorrin 4 -> S-Adenosyl-L-homocysteine + cobalt-precorrin 5 + H+  (cytoplasm)
   Genes: BN1233_RS33200

18. precorrin-8X methylmutase (CPC8MM), EC 5.4.1.2
   cobalt-precorrin 8 <-> Cobyrinate  (cytoplasm)
   Genes: BN1233_RS33230

19. Cob(II)yrinate a,c-diamide synthase (glutamine-hydrolysing) (CYRDAS), EC 6.3.1.-
   2 ATP + Cobyrinate + 2 L-glutamine + H2O -> 2 ADP + Cob(II)yrinate a,c diamide + 2 L-glutamate + H+ + Diphosphate  (cytoplasm)
   Genes: BN1233_RS14780

20. Oxygen Independent coproporphyrinogen-III oxidase (CPPPGO2), EC 1.3.99.22
   2 S-Adenosyl-L-methionine + Coproporphyrinogen III -> 2 CO2 + 2 5-Deoxyadenosine + 2 L-methionine + Protoporphyrinogen IX  (cytoplasm)
   Genes: BN1233_RS36270

21. cob(I)yrinic acid a,c-diamide adenosyltransferase (CYRDAAT), EC 2.5.1.17
   ATP + Cob(I)yrinate a,c diamide + H+ -> Adenosyl cobyrinate diamide + triphosphate(5-)  (cytoplasm)
   Genes: BN1233_RS33260

22. adenosylcobyric acid synthase (glutamine-hydrolysing) (ADCYRS), EC 6.3.5.10
   Adenosyl cobyrinate diamide + 4 ATP + 4 L-glutamine + 4 H2O -> adenosyl-cobyric acid + 4 ADP + 4 L-glutamate + 4 H+ + 4 phosphate  (cytoplasm)
   Genes: BN1233_RS15825 or BN1233_RS33265

23. adenosylcobinamide-phosphate synthase (ADCPS1), EC 6.3.1.10
   adenosyl-cobyric acid + 1-Aminopropan-2-ol + ATP -> Adenosyl cobinamide + ADP + H+ + phosphate  (cytoplasm)
   Genes: BN1233_RS33270

24. adenosylcobinamide-phosphate synthase (ADCPS2), EC 6.3.1.10
   adenosyl-cobyric acid + D-1-Aminopropan-2-ol O-phosphate + ATP -> Adenosyl cobinamide phosphate + ADP + H+ + phosphate  (cytoplasm)
   Genes: BN1233_RS33270

25. precorrin-8X methylmutase (PC8XM), EC 5.4.1.2
   H+ + Precorrin 8 -> Hydrogenobyrinate  (cytoplasm)
   Genes: BN1233_RS33230

26. Hydrogenobyrinate  <=> Hydrogenobyrinate a,c diamide (R05224), EC 6.3.5.9, 6.3.5.11
   2 ATP + 2 L-glutamine + H2O + Hydrogenobyrinate -> 2 ADP + 2 L-glutamate + H+ + Hydrogenobyrinate a,c diamide + Diphosphate  (cytoplasm)
   Genes: BN1233_RS14780

27. cobaltochelatase (COCHL), EC 6.6.1.2
   ATP + Co2+ + H2O + Hydrogenobyrinate a,c diamide -> ADP + Cob(II)yrinate a,c diamide + 3 H+ + phosphate  (cytoplasm)
   Genes: BN1233_RS02805 or BN1233_RS02810

28. alpha-ribazole 5-phosphate phosphatase (RZ5PP), EC 3.1.3.-
   N1-(5-Phospho-alpha-D-ribosyl)-5,6-dimethylbenzimidazole + H2O -> phosphate + N1-(alpha-D-ribosyl)-5,6-dimethylbenzimidazole  (cytoplasm)

29. threonine-phosphate decarboxylase (THRPD), EC 4.1.1.81
   H+ + L-Threonine O-3-phosphate -> D-1-Aminopropan-2-ol O-phosphate + CO2  (cytoplasm)
   Genes: BN1233_RS33275